N-acetylmuramate degradation in Clostridium butyricum E4 str. BoNT E BL5262

Class: Amino-sugar metabolism. Proteins placed by automatic annotation (unreviewed entries).

Member: N-acetylmuramic acid 6-phosphate etherase (EC 4.2.1.126). Genes: murQ (CLP_0299, C4IBI3)
  N-acetyl-D-muramate 6-phosphate + H2O = N-acetyl-D-glucosamine 6-phosphate + (R)-lactate [RHEA:26410]
